Pyruvate metabolism in Arthrobacter agilis 4041
Subsystem of EMBL GEMs Arthrobacter agilis 4041, a genome-scale metabolic model of Arthrobacter agilis 4041. It holds 9 reactions and 6 genes.
The model file names no subsystems; reactions are grouped by the subsystem or pathway that their identifiers have in BiGG, VMH, KEGG or MetaCyc, so a group may be only a fragment of its pathway.

- Acetate + ATP ⇌ Acetyl phosphate + ADP in the cytosol. Acetate kinase (EC 2.7.2.15), encoded by WP_087072253.1.
- Acetyl-CoA + Phosphate ⇌ Acetyl phosphate + CoA in the cytosol. Phosphotransacetylase (EC 2.3.1.8), encoded by WP_087072252.1.
- Acetate + ATP + CoA → Acetyl-CoA + AMP + Diphosphate in the cytosol. Acetyl-CoA synthetase (EC 6.2.1.1), encoded by WP_087074529.1.
- Ethanol + NAD+ ⇌ Acetaldehyde + H+ + NADH in the cytosol. Alcohol dehydrogenase (ethanol) (EC 1.1.1.71), encoded by WP_087071792.1.
- Acetol + H+ + NADPH → (S)-Propane-1,2-diol + NADP+ in the cytosol. Aldose reductase (acetol), no gene assigned.
- FAD + L-Malate → FADH2 + Oxaloacetate in the cytosol. (S)-Malate:(acceptor) oxidoreductase (EC 1.1.5.4), encoded by WP_087076170.1.
- L-Lactate ⇌ D-Lactate in the cytosol. Lactate racemase (EC 5.1.2.1), no gene assigned.
- Reduced glutathione + D-Lactaldehyde + NAD+ ⇌ H+ + (R)-S-Lactoylglutathione + NADH in the cytosol. D-Lactaldehyde NAD+ oxidoreductase (glutathione-formylating), encoded by WP_087071792.1.
- H+ + Pyruvate → Acetaldehyde + CO2 in the cytosol. Pyruvate decarboxylase (EC 4.1.1.1), encoded by WP_087071723.1.

Genes: WP_087072253.1, WP_087074529.1, WP_087071792.1, WP_087076170.1, WP_087072252.1, WP_087071723.1